Organism: Amycolatopsis antarctica. Proteins placed by automatic annotation (unreviewed entries).

Sub-pathway: 2-oxobutanoate from L-threonine
Step 1 of 1: threonine ammonia-lyase (EC 4.3.1.19). Genes: ilvA (CFN78_25130, A0A263CWU1)
  L-threonine = 2-oxobutanoate + NH4(+) [RHEA:22108]

Sub-pathway: 2-oxobutanoate from pyruvate
Step 1 of 3: (R)-citramalate synthase (EC 2.3.3.21). Genes: CFN78_07170 (A0A263D6B6)
  pyruvate + acetyl-CoA + H2O = (3R)-citramalate + CoA + H(+) [RHEA:19045]

Sub-pathway: L-isoleucine from 2-oxobutanoate
Step 1 of 4: acetolactate synthase (EC 2.2.1.6). Genes: CFN78_07140 (A0A263D7R7), CFN78_07135 (A0A263D926)
  2 pyruvate + H(+) = (2S)-2-acetolactate + CO2 [RHEA:25249]
Step 2 of 4: ketol-acid reductoisomerase (NADP(+)) (EC 1.1.1.86); ketol-acid reductoisomerase [NAD(P)(+)] (EC 1.1.1.383). Genes: ilvC (CFN78_07145, A0A263D7A1)
  (2R)-2,3-dihydroxy-3-methylbutanoate + NADP(+) = (2S)-2-acetolactate + NADPH + H(+) [RHEA:22068]
  (2R,3R)-2,3-dihydroxy-3-methylpentanoate + NADP(+) = (S)-2-ethyl-2-hydroxy-3-oxobutanoate + NADPH + H(+) [RHEA:13493]
Step 3 of 4: dihydroxy-acid dehydratase (EC 4.2.1.9). Genes: ilvD (CFN78_17070, A0A263D172), ilvD (CFN78_07125, A0A263D9J5)
  (2R,3R)-2,3-dihydroxy-3-methylpentanoate = (S)-3-methyl-2-oxopentanoate + H2O [RHEA:27694]
  (2R)-2,3-dihydroxy-3-methylbutanoate = 3-methyl-2-oxobutanoate + H2O [RHEA:24809]
Step 4 of 4: branched-chain-amino-acid transaminase (EC 2.6.1.42). Genes: CFN78_27520 (A0A263CX76)
  L-valine + 2-oxoglutarate = 3-methyl-2-oxobutanoate + L-glutamate [RHEA:24813]
  L-isoleucine + 2-oxoglutarate = (S)-3-methyl-2-oxopentanoate + L-glutamate [RHEA:24801]
  L-leucine + 2-oxoglutarate = 4-methyl-2-oxopentanoate + L-glutamate [RHEA:18321]

Pathway: L-isoleucine biosynthesis (amino-acid biosynthesis) in Amycolatopsis antarctica.
